Organism: Saccharum spontaneum
Source: MapMan bin assignment (PLAZA 5.0)

Coat protein I (COPI) coatomer machinery (50):
Sspon.02G0022690-2P, Sspon.05G0018350-2B, Sspon.07G0006260-1P, Sspon.04G0015280-2B, Sspon.05G0002510-3D, Sspon.07G0029850-2C, Sspon.03G0016320-1A, Sspon.07G0006260-2B, Sspon.02G0022690-1P, Sspon.05G0022280-1B, Sspon.05G0002510-1A, Sspon.02G0012750-1A, Sspon.03G0016320-2C, Sspon.05G0022280-3D, Sspon.02G0022690-1A, Sspon.07G0006260-1A, Sspon.07G0020390-3D, Sspon.05G0002510-1P, Sspon.04G0005570-2B, Sspon.03G0016320-3D, Sspon.03G0023220-2B, Sspon.02G0012750-2B, Sspon.05G0002510-2C, Sspon.02G0022690-3D, Sspon.05G0002510-3P,
Sspon.02G0012750-3D, Sspon.05G0018350-3C, Sspon.04G0015280-1A, Sspon.08G0015400-2B, Sspon.02G0022690-2B, Sspon.04G0005570-1A, Sspon.04G0005570-3C, Sspon.04G0015280-2P, Sspon.04G0015280-1P, Sspon.05G0018350-1A, Sspon.04G0005570-4D, Sspon.01G0026820-1A, Sspon.08G0026360-1C, Sspon.07G0020390-1A, Sspon.03G0023220-1A, Sspon.07G0029850-1B, Sspon.08G0015410-2D, Sspon.03G0023220-3D, Sspon.01G0026820-3D, Sspon.05G0002510-2P, Sspon.02G0058080-1D, Sspon.05G0022280-1T, Sspon.01G0007780-2D, Sspon.01G0007780-1A, Sspon.01G0026820-2B

Protein cargo receptor activities (32):
Sspon.01G0038190-1B, Sspon.01G0038190-2D, Sspon.02G0046100-1C, Sspon.02G0046100-1P, Sspon.02G0046100-2D, Sspon.03G0003680-1A, Sspon.03G0003680-2D, Sspon.03G0018300-1A, Sspon.03G0018300-1T, Sspon.03G0018300-2C, Sspon.03G0018300-2T, Sspon.03G0018300-3D, Sspon.03G0040100-1C, Sspon.03G0040100-2D, Sspon.05G0010100-1A, Sspon.05G0010100-2B, Sspon.05G0010100-3C, Sspon.06G0013950-1A, Sspon.06G0013950-1P, Sspon.06G0013950-2D, Sspon.06G0019360-1B, Sspon.06G0033080-1D, Sspon.07G0000090-1A, Sspon.07G0000090-2B, Sspon.07G0000090-3D,
Sspon.07G0005350-1A, Sspon.07G0005350-2B, Sspon.08G0001850-1A, Sspon.08G0001850-2B, Sspon.08G0001850-3C, Sspon.08G0001850-4D, Sspon.08G0027850-1D

Tethering (52):
Sspon.01G0004030-1A, Sspon.01G0032750-2P, Sspon.04G0033880-1C, Sspon.07G0009080-2B, Sspon.07G0009080-1A, Sspon.01G0036300-1P, Sspon.06G0005280-2B, Sspon.08G0000030-3D, Sspon.04G0003440-1A, Sspon.01G0004030-3D, Sspon.03G0005390-2C, Sspon.03G0005390-1T, Sspon.07G0009080-4D, Sspon.01G0036300-2C, Sspon.01G0005020-1A, Sspon.07G0009080-3C, Sspon.01G0032750-2B, Sspon.01G0036300-1T, Sspon.08G0000060-1A, Sspon.08G0000040-1A, Sspon.01G0005020-2B, Sspon.01G0036300-1B, Sspon.03G0032190-2C, Sspon.01G0032750-1A, Sspon.06G0010190-1A,
Sspon.02G0000660-3D, Sspon.04G0003440-2D, Sspon.06G0005280-1A, Sspon.05G0023010-2D, Sspon.02G0000660-2C, Sspon.01G0032750-3D, Sspon.08G0000030-2B, Sspon.01G0032750-3P, Sspon.03G0032190-1B, Sspon.03G0005390-1A, Sspon.05G0023010-1B, Sspon.06G0005280-3C, Sspon.01G0032750-1P, Sspon.01G0036300-3D, Sspon.01G0037400-1B, Sspon.06G0005280-4D, Sspon.01G0005020-3D, Sspon.02G0000660-1A, Sspon.04G0003440-1P, Sspon.01G0004030-2B, Sspon.07G0001020-2C, Sspon.08G0025700-1C, Sspon.07G0001020-1A, Sspon.04G0028150-2D, Sspon.08G0000030-1A,
Sspon.03G0032190-1P, Sspon.04G0028160-1B

MapMan bin: Vesicle trafficking > Golgi-ER retrograde trafficking
Identifier: 22.2
Parent bin: Vesicle trafficking
Child terms with annotated genes: Vesicle trafficking > Golgi-ER retrograde trafficking > Coat protein I (COPI) coatomer machinery (50); Vesicle trafficking > Golgi-ER retrograde trafficking > protein cargo receptor activities (32); Vesicle trafficking > Golgi-ER retrograde trafficking > vesicle tethering (52)
